Protein biosynthesis > organelle translation machineries > plastidial ribosome > large subunit proteome > psRPL20 component
Chondrus crispus, MapMan bin assignment (Mercator4 X4, Ensembl Plants 39)

Identifier: 17.6.2.1.18
Parent bin: Protein biosynthesis > organelle translation machineries > plastidial ribosome > large subunit proteome

Genes assigned to this bin (1):
- rpl20 (50S ribosomal protein L20)
